A KEGG organism pathway
Organism: Pediococcus acidilactici (Prokaryotes > Bacteria > Bacilli > Pediococcus)
Genes are placed on KEGG's reference pathway by orthology. The organism may not use every step.

[Genes]
* eno (A4V11_09095): phosphopyruvate hydratase [K01689; EC 4.2.1.11]
* A4V11_06005: phosphopyruvate hydratase [K01689; EC 4.2.1.11]
* A4V11_09110: ribonuclease R [K12573; EC 3.1.13.1]
* A4V11_05225: RNA helicase [K05592; EC 5.6.2.7]
* A4V11_02235: recombinase RecQ [K03654; EC 5.6.2.4]
* A4V11_09615: ATP-dependent DNA helicase RecQ [K03654; EC 5.6.2.4]
* A4V11_05265: transcription termination factor Rho [K03628]
* A4V11_04695: ribonuclease Y [K18682; EC 3.1.-.-]
* A4V11_03310: ribonuclease Y [K18682; EC 3.1.-.-]
* A4V11_02660: RNase J family beta-CASP ribonuclease [K12574; EC 3.1.-.-]
* A4V11_02745: ribonuclease J [K12574; EC 3.1.-.-]
* A4V11_02285: ATP-dependent 6-phosphofructokinase [K00850; EC 2.7.1.11]
* dnaK (A4V11_01420): molecular chaperone DnaK [K04043]
* groEL (A4V11_08895): molecular chaperone GroEL [K04077; EC 5.6.1.7]

Name of this pathway: RNA degradation - Pediococcus acidilactici
KEGG pathway paci03018
Class: Genetic Information Processing > Folding, sorting and degradation
